Organism: Bos taurus

Inferred computationally, by protein orthology, from the curated human pathway; names of forms and residue numbers follow that pathway's proteins.

Steps, following the curated links (steps without a link are placed after those that make their inputs):

Step 1: IEX1 recruits ERKs to PP2A
Inputs: p-ERK dimer + PP2A-B56-beta,gamma + IER3
Outputs: PP2A-B56-beta,gamma:IER3:p-T,Y-MAPK dimers
Takes place in: cytosol
Where:
  p-ERK dimer = any of p-T202, Y204 MAPK3 dimer, p-T185,Y187 MAPK1 dimer
  p-T202, Y204 MAPK3 dimer = complex of 2 p-T202,Y204-MAPK3
  p-T202,Y204-MAPK3: with O-phospho-L-threonine at 202, O4'-phospho-L-tyrosine at 204
  p-T185,Y187 MAPK1 dimer = complex of 2 p-T185,Y187-MAPK1
  p-T185,Y187-MAPK1: with O-phospho-L-threonine at 185, O4'-phospho-L-tyrosine at 187
  PP2A-B56-beta,gamma = complex of PP2A-subunit A, PP2A-catalytic subunit C, PPP2R5B,PPP2R5C
  PP2A-subunit A = any of PPP2R1A, PPP2R1B
  PP2A-catalytic subunit C = any of PPP2CA, PPP2CB
  PPP2R5B,PPP2R5C = any of PPP2R5B, PPP2R5C
  PP2A-B56-beta,gamma:IER3:p-T,Y-MAPK dimers = complex of p-ERK dimer, PP2A-B56-beta,gamma, IER3
PMID: 16456541, 17200115
Followed by: step 2

Step 2: MAPKs phosphorylate PP2A
Inputs: ATP + PP2A-B56-beta,gamma:IER3:p-T,Y-MAPK dimers
Outputs: p-ERK dimer + PP2A-A:PP2A-C + ADP + p-S-B56-beta,gamma + IER3
Takes place in: cytosol
Catalysed by: PP2A-B56-beta,gamma:IER3:p-T,Y-MAPK dimers, protein serine/threonine kinase activity (active unit: p-ERK dimer) (EC 2.7.11.-)
Where:
  PP2A-A:PP2A-C = complex of PP2A-subunit A, PP2A-catalytic subunit C
  p-S-B56-beta,gamma = any of phospho-PPP2R5C, phospho-PPP2R5B
  phospho-PPP2R5C: with O-phospho-L-serine at 337
  phospho-PPP2R5B: with O-phospho-L-serine at 368
PMID: 16456541, 17200115

Step 3: PI5P is phosphorylated to PI(4,5)P2 by PIP4K2 dimers at the plasma membrane
Inputs: ATP [cytosol] + PI5P [plasma membrane]
Outputs: ADP [cytosol] + PIP2 [plasma membrane]
Catalysed by: PIP4K2 dimers [cytosol], 1-phosphatidylinositol-5-phosphate 4-kinase activity (EC 2.7.1.149)
Where:
  PI5P = 1-phosphatidyl-1D-myo-inositol 5-phosphate(3-)
  PIP2 = 1-phosphatidyl-1D-myo-inositol 4,5-bisphosphate(5-)
  PIP4K2 dimers = any of PIP4K2A:PIP4K2A, PIP4K2A:PIP4K2B, PIP4K2B:PIP4K2B, PIP4K2A:PIP4K2C, PIP4K2C:PIP4K2C, PIP4K2B:PIP4K2C
  PIP4K2A:PIP4K2A = complex of 2 PIP4K2A
  PIP4K2A:PIP4K2B = complex of PIP4K2A, PIP4K2B
  PIP4K2B:PIP4K2B = complex of 2 PIP4K2B
  PIP4K2A:PIP4K2C = complex of PIP4K2C, PIP4K2A
  PIP4K2C:PIP4K2C = complex of 2 PIP4K2C
  PIP4K2B:PIP4K2C = complex of PIP4K2C, PIP4K2B
PMID: 19896968, 25495341, 9367159, 23758345, 18753295
Follows, from another pathway: PI is phosphorylated to PI5P by PIP5K1A/B at the plasma membrane; PI(3,5)P2 is dephosphorylated to PI5P by SYNJ/MTMs at the plasma membrane
Followed by: step 5
Leads on, in another pathway, to: PI(4,5)P2 is dephosphorylated to PI4P by SYNJ/INPP5[1] at the plasma membrane; PI(4,5)P2 is hydrolysed to I(1,4,5)P3 and DAG by cytosolic PLC[2] at the plasma membrane; PI(4,5)P2, PI(3,4)P2 and PI(3,4,5)P3 are dephosphorylated to PI5P, PI3P and PI(3,4)P by INPP5F at the endosome membrane; PI(4,5)P2 is hydrolysed to I(1,4,5)P3 and DAG by tethered PLC[1] at the plasma membrane; PI(4,5)P2 is phosphorylated to PI(3,4,5)P3 by PIK3C[1] at the plasma membrane

Step 4: PI4P is phosphorylated to PI(4,5)P2 by PIP5K1A-C at the plasma membrane
Inputs: PI4P [plasma membrane] + ATP [cytosol]
Outputs: ADP [cytosol] + PIP2 [plasma membrane]
Catalysed by: PIP5K1A-C [cytosol], 1-phosphatidylinositol-4-phosphate 5-kinase activity (EC 2.7.1.68)
Where:
  PI4P = 1-phosphatidyl-1D-myo-inositol 4-phosphate
  PIP5K1A-C = any of PIP5K1A, PIP5K1B, PIP5K1C
PMID: 15464023, 9211928, 12422219, 17245604, 16979564
Follows, from another pathway: PI(4,5)P2 is dephosphorylated to PI4P by SYNJ/INPP5[1] at the plasma membrane; PI(3,4)P2 is dephosphorylated to PI4P by PTEN at the plasma membrane; PI is phosphorylated to PI4P by PI4K2A/B at the plasma membrane
Followed by: step 5
Leads on, in another pathway, to: PI(4,5)P2 is dephosphorylated to PI4P by SYNJ/INPP5[1] at the plasma membrane; PI(4,5)P2 is hydrolysed to I(1,4,5)P3 and DAG by cytosolic PLC[2] at the plasma membrane; PI(4,5)P2, PI(3,4)P2 and PI(3,4,5)P3 are dephosphorylated to PI5P, PI3P and PI(3,4)P by INPP5F at the endosome membrane; PI(4,5)P2 is hydrolysed to I(1,4,5)P3 and DAG by tethered PLC[1] at the plasma membrane; PI(4,5)P2 is phosphorylated to PI(3,4,5)P3 by PIK3C[1] at the plasma membrane; MAL binds PIP2-rich regions in the plasma membrane

Step 5: PI3K phosphorylates PIP2 to PIP3
Inputs: ATP [cytosol] + PIP2 [plasma membrane]
Outputs: ADP [cytosol] + PIP3 [plasma membrane]
Catalysed by: Activator:PI3K [plasma membrane], 1-phosphatidylinositol-4,5-bisphosphate 3-kinase activity (EC 2.7.1.153)
Positive regulators: IL33:IL1RL1:IL1RAP-1:MYD88 dimer:IRAK1,IRAK4,TRAF6 [plasma membrane]
Where:
  PIP3 = 1-phosphatidyl-1D-myo-inositol 3,4,5-trisphosphate(7-)
  Activator:PI3K = any of PI3K:p-KIT:sSCF dimer:p-KIT, CD28:PI3K, PDGF:Phospho-PDGF receptor dimer:PI3K, PI3K bound to TRAT, Phospho-IRS1/2:PI3K(p85:p110), EGF:p-EGFR:p-ERBB2:GRB2:GAB1:PI3K, NRG1/2:p-ERBB3:p-ERBB2:PI3K, NRGs/EGFLs:p-ERBB4cyt1:p-ERBB2:PI3K, PI3K:p-ERBB4cyt1, EGF-like ligands:p-6Y-EGFR:GRB2:p-5Y-GAB1:PI3K, CD19 Signalosome, BCAP Signalosome, ICOS:PI3K, Activated FGFR1:p-FRS2:GRB2:GAB1:PI3K, Activated FGFR2:p-FRS2:GRB2:GAB1:PI3K, Activated FGFR3:p-FRS2:GRB2:GAB1:PI3K, Activated FGFR4:p-FRS2:GRB2:GAB1:PI3K, Activated FGFR1:p-FRS2:p-PTPN11:GRB2:GAB1:PI3K, Activated FGFR2:p-FRS2:p-PTPN11:GRB2:GAB1:PI3K, Activated FGFR3:p-FRS2:p-PTPN11:GRB2:GAB1:PI3K, HGF:p-4Y-MET:p-5Y-GAB1, HGF:p-4Y-MET:GRB2-1:p-5Y-GAB1:PI3K, ESRs:STRN:ESTG:MyrG-pY419 SRC:PI3K alpha, RAC1:GTP,RAC2:GTP,RHOG:GTP:PI3K alpha, Active FLT3:GRB2:p-Y GAB2:PI3K, BDNF,NTF4:p-5Y-NTRK2:GRB2:GAB1:PIK3CA:PIK3R1, NTF3:p-5Y-NTRK3 homodimer:PI3K
  PI3K:p-KIT:sSCF dimer:p-KIT = complex of p-7Y-KIT:sSCF dimer:p-7Y-KIT, PI3K alpha
  p-7Y-KIT:sSCF dimer:p-7Y-KIT = complex of sSCF dimer, 2 p-7Y-KIT
  sSCF dimer = complex of 2 KITLG(26-190)
  p-7Y-KIT: with O4'-phospho-L-tyrosine at 568, O4'-phospho-L-tyrosine at 570, O4'-phospho-L-tyrosine at 703, O4'-phospho-L-tyrosine at 721, O4'-phospho-L-tyrosine at 730, O4'-phospho-L-tyrosine at 823, O4'-phospho-L-tyrosine at 936
  PI3K alpha = complex of PIK3CA, PI3K-regulatory subunits
  PI3K-regulatory subunits = any of PIK3R1, PIK3R2, PIK3R3
  CD28:PI3K = complex of phospho CD28:B7-1/B7-2, Class 1A PI3Ks
  phospho CD28:B7-1/B7-2 = complex of Phospho CD28 homodimer, B7-1 homodimer/ B7-2, 2 FYN,LCK
  Phospho CD28 homodimer = complex of 2 phospho-CD28
  phospho-CD28: with O4'-phospho-L-tyrosine at 191
  B7-1 homodimer/ B7-2 = any of CD80 dimer, A0A3Q1MLL9
  CD80 dimer = complex of 2 CD80
  FYN,LCK = any of FYN, LCK
  Class 1A PI3Ks = any of PI3K gamma, PI3K delta, PI3K alpha, PI3K beta
  PI3K gamma = complex of PI3-kinase gamma, regulatory subunit, PIK3CG
  PI3-kinase gamma, regulatory subunit = any of PIK3R5, PIK3R6
  PI3K delta = complex of PIK3CD, PI3K-regulatory subunits
  PI3K beta = complex of PIK3CB, PI3K-regulatory subunits
  PDGF:Phospho-PDGF receptor dimer:PI3K = complex of PI3K, PDGF:Phospho-PDGF receptor dimer
  PI3K = complex of PI3K-regulatory subunit, PI3K-catalytic subunit
  PI3K-regulatory subunit = any of PIK3R1, PIK3R2
  PI3K-catalytic subunit = any of PIK3CA, PIK3CB
  PDGF:Phospho-PDGF receptor dimer = complex of Active PDGF dimers (AA, AB, BB), Phospho- PDGF receptor dimer
  Active PDGF dimers (AA, AB, BB) = any of active PDGF-AA dimer, active PDGF-BB dimer, PDGF A/B heterodimer
  active PDGF-AA dimer = complex of 2 PDGFA-1
  active PDGF-BB dimer = complex of 2 PDGFB (82-190)
  PDGF A/B heterodimer = complex of PDGFA-2, PDGFB (82-190)
  Phospho- PDGF receptor dimer = any of Phospho-alpha receptor homodimer, Phospho-alpha-Phospho-beta receptor heterodimer, Phospho-beta receptor homodimer
  Phospho-alpha receptor homodimer = complex of 2 p-11Y-PDGFRA
  p-11Y-PDGFRA: with O4'-phospho-L-tyrosine at 1018, O4'-phospho-L-tyrosine at 572, O4'-phospho-L-tyrosine at 574, O4'-phospho-L-tyrosine at 720, O4'-phospho-L-tyrosine at 731, O4'-phospho-L-tyrosine at 742, O4'-phospho-L-tyrosine at 754, O4'-phospho-L-tyrosine at 762, O4'-phospho-L-tyrosine at 768, O4'-phospho-L-tyrosine at 988, O4'-phospho-L-tyrosine at 849
  Phospho-alpha-Phospho-beta receptor heterodimer = complex of p-11Y-PDGFRA, p-12Y-PDGFRB
  p-12Y-PDGFRB: with O4'-phospho-L-tyrosine at 1009, O4'-phospho-L-tyrosine at 1021, O4'-phospho-L-tyrosine at 579, O4'-phospho-L-tyrosine at 581, O4'-phospho-L-tyrosine at 716, O4'-phospho-L-tyrosine at 740, O4'-phospho-L-tyrosine at 751, O4'-phospho-L-tyrosine at 763, O4'-phospho-L-tyrosine at 771, O4'-phospho-L-tyrosine at 775, O4'-phospho-L-tyrosine at 778, O4'-phospho-L-tyrosine at 857
  Phospho-beta receptor homodimer = complex of 2 p-12Y-PDGFRB
  PI3K bound to TRAT = complex of PI3K, phospho-TRAT1
  phospho-TRAT1: with O4'-phospho-L-tyrosine at 63, O4'-phospho-L-tyrosine at 79, O4'-phospho-L-tyrosine at 110
  Phospho-IRS1/2:PI3K(p85:p110) = complex of PI3K, Phospho-IRS1/2 (by TRKA)
  Phospho-IRS1/2 (by TRKA) = any of phospho-IRS1 {O4'-phospho-L-tyrosine}, phospho-IRS2
  phospho-IRS2: with O4'-phospho-L-tyrosine
  EGF:p-EGFR:p-ERBB2:GRB2:GAB1:PI3K = complex of PIK3CA, EGF:p-EGFR:p-ERBB2:GRB2:GAB1:PIK3R1
  EGF:p-EGFR:p-ERBB2:GRB2:GAB1:PIK3R1 = complex of PIK3R1, EGF:p-EGFR:p-ERBB2:GRB2:GAB1
  EGF:p-EGFR:p-ERBB2:GRB2:GAB1 = complex of Ghost homologue of Phosphorylated ERBB2:EGFR heterodimers, GRB2:GAB1
  GRB2:GAB1 = complex of GAB1, GRB2-1
  NRG1/2:p-ERBB3:p-ERBB2:PI3K = complex of PIK3CA, NRG1/2:p-ERBB3:p-ERBB2:PIK3R1
  NRG1/2:p-ERBB3:p-ERBB2:PIK3R1 = complex of Phosphorylated ERBB2:ERBB3 heterodimers, PIK3R1
  Phosphorylated ERBB2:ERBB3 heterodimers = any of NRG1/2:p-10Y-ERBB3:p-Y-ERBB2, NRG1/2:p-10Y-ERBB3:p-Y,877-ERBB2
  NRG1/2:p-10Y-ERBB3:p-Y-ERBB2 = complex of p-Y-ERBB2, NRG1/2:p-10Y-ERBB3
  p-Y-ERBB2: with O4'-phospho-L-tyrosine
  NRG1/2:p-10Y-ERBB3 = complex of p-10Y-ERBB3-1, NRG1/2
  p-10Y-ERBB3-1: with O4'-phospho-L-tyrosine at 1328, O4'-phospho-L-tyrosine at 1054, O4'-phospho-L-tyrosine at 1197, O4'-phospho-L-tyrosine at 1199, O4'-phospho-L-tyrosine at 1222, O4'-phospho-L-tyrosine at 1224, O4'-phospho-L-tyrosine at 1260, O4'-phospho-L-tyrosine at 1262, O4'-phospho-L-tyrosine at 1276, O4'-phospho-L-tyrosine at 1289
  NRG1/2 = any of NRG2, NRG1
  NRG1/2:p-10Y-ERBB3:p-Y,877-ERBB2 = complex of p-Y,Y877-ERBB2, NRG1/2:p-10Y-ERBB3
  p-Y,Y877-ERBB2: with O4'-phospho-L-tyrosine, O4'-phospho-L-tyrosine at 877
  NRGs/EGFLs:p-ERBB4cyt1:p-ERBB2:PI3K = complex of PIK3CA:PIK3R1, Phosphorylated ERBB2:ERBB4cyt1 heterodimers
  PIK3CA:PIK3R1 = complex of PIK3CA, PIK3R1
  Phosphorylated ERBB2:ERBB4cyt1 heterodimers = any of NRGs/EGFLs:p-ERBB4cyt1:p-6Y-ERBB2, NRGs/EGFLs:p-ERBB4cyt1:p-7Y-ERBB2
  NRGs/EGFLs:p-ERBB4cyt1:p-6Y-ERBB2 = complex of p-6Y-ERBB2, NRGs/EGF-like ligands:p-ERBB4cyt1
  p-6Y-ERBB2: with O4'-phospho-L-tyrosine at 1023, O4'-phospho-L-tyrosine at 1139, O4'-phospho-L-tyrosine at 1196, O4'-phospho-L-tyrosine at 1221, O4'-phospho-L-tyrosine at 1222, O4'-phospho-L-tyrosine at 1248
  NRGs/EGF-like ligands:p-ERBB4cyt1 = complex of NRGs/EGF-like ligands, p-ERBB4cyt1
  NRGs/EGF-like ligands = any of EGF-like growth factors, NRG1/2/3/4
  EGF-like growth factors = any of BTC(32-111), EREG(63-108), HBEGF(63-148)
  NRG1/2/3/4 = any of NRG1, NRG2, NRG3
  p-ERBB4cyt1 = any of p-Y1056,Y1188,Y1242-ERBB4 JM-A CYT-1 isoform, p-Y1046,Y1178,Y1232-ERBB4 JM-B CYT-1 isoform
  p-Y1056,Y1188,Y1242-ERBB4 JM-A CYT-1 isoform: with O4'-phospho-L-tyrosine at 1056, O4'-phospho-L-tyrosine at 1188, O4'-phospho-L-tyrosine at 1242
  p-Y1046,Y1178,Y1232-ERBB4 JM-B CYT-1 isoform: with O4'-phospho-L-tyrosine at 1046, O4'-phospho-L-tyrosine at 1178, O4'-phospho-L-tyrosine at 1232
  NRGs/EGFLs:p-ERBB4cyt1:p-7Y-ERBB2 = complex of p-7Y-ERBB2, NRGs/EGF-like ligands:p-ERBB4cyt1
  p-7Y-ERBB2: with O4'-phospho-L-tyrosine at 1023, O4'-phospho-L-tyrosine at 1139, O4'-phospho-L-tyrosine at 1196, O4'-phospho-L-tyrosine at 1221, O4'-phospho-L-tyrosine at 1222, O4'-phospho-L-tyrosine at 1248, O4'-phospho-L-tyrosine at 877
  PI3K:p-ERBB4cyt1 = complex of p-ERBB4cyt1 homodimers, PIK3CA:PIK3R1
  p-ERBB4cyt1 homodimers = any of p-ERBB4jmAcyt1, p-ERBB4jmBcyt1
  p-ERBB4jmAcyt1 = complex of 2 NRGs/EGF-like ligands:P-ERBB4jmAcyt1
  NRGs/EGF-like ligands:P-ERBB4jmAcyt1 = complex of p-Y1056,Y1188,Y1242-ERBB4 JM-A CYT-1 isoform, NRGs/EGF-like ligands
  p-ERBB4jmBcyt1 = complex of 2 NRGs/EGF-like ligands:P-ERBB4jmBcyt1
  NRGs/EGF-like ligands:P-ERBB4jmBcyt1 = complex of p-Y1046,Y1178,Y1232-ERBB4 JM-B CYT-1 isoform, NRGs/EGF-like ligands
  EGF-like ligands:p-6Y-EGFR:GRB2:p-5Y-GAB1:PI3K = complex of EGF-like ligands:p-6Y-EGFR:GRB2:p-5Y-GAB1, PIK3CA:PIK3R1
  EGF-like ligands:p-6Y-EGFR:GRB2:p-5Y-GAB1 = complex of GRB2:p-5Y-GAB1,GRB2:p-5Y-GAB1:PIP3, EGF-like ligands:p-6Y EGFR dimer
  GRB2:p-5Y-GAB1,GRB2:p-5Y-GAB1:PIP3 = any of GRB2:Phospho-GAB1, GRB2:p-5Y-GAB1:PIP3
  GRB2:Phospho-GAB1 = complex of GRB2-1, phospho-GAB1 {O4'-phospho-L-tyrosine at 627, O4'-phospho-L-tyrosine at 659, O4'-phospho-L-tyrosine at 447, O4'-phospho-L-tyrosine at 472, O4'-phospho-L-tyrosine at 589}
  GRB2:p-5Y-GAB1:PIP3 = complex of GRB2:Phospho-GAB1, PIP3
  EGF-like ligands:p-6Y EGFR dimer = complex of 2 p-6Y-EGFR, 2 EGF-like ligands
  p-6Y-EGFR: with O4'-phospho-L-tyrosine at 1016, O4'-phospho-L-tyrosine at 1069, O4'-phospho-L-tyrosine at 1092, O4'-phospho-L-tyrosine at 1110, O4'-phospho-L-tyrosine at 1172, O4'-phospho-L-tyrosine at 1197
  EGF-like ligands = any of TGFA(40-89), AREG(101-187), EPGN(23-154), BTC(32-111), EREG(63-108), HBEGF(63-148)
  CD19 Signalosome = complex of PIK3CD:PIK3R1, phospho-CD19, GRB2-1, VAV1
  PIK3CD:PIK3R1 = complex of PIK3CD, PIK3R1
  phospho-CD19: with O4'-phospho-L-tyrosine at 348, O4'-phospho-L-tyrosine at 378, O4'-phospho-L-tyrosine at 409, O4'-phospho-L-tyrosine at 439, O4'-phospho-L-tyrosine at 500, O4'-phospho-L-tyrosine at 531
  BCAP Signalosome = complex of PIK3CD:PIK3R1, phospho-PIK3AP1
  phospho-PIK3AP1: with O4'-phospho-L-tyrosine at 263, O4'-phospho-L-tyrosine at 419, O4'-phospho-L-tyrosine at 444, O4'-phospho-L-tyrosine at 459
  ICOS:PI3K = complex of Class 1A PI3Ks, phospho-ICOS
  phospho-ICOS: with O4'-phospho-L-tyrosine at 180
  Activated FGFR1:p-FRS2:GRB2:GAB1:PI3K = complex of PIK3CA, Activated FGFR1:p-FRS2:GRB2:GAB1:PIK3R1
  Activated FGFR1:p-FRS2:GRB2:GAB1:PIK3R1 = complex of Activated FGFR1:p-FRS2, GRB2:GAB1:PIK3R1
  Activated FGFR1:p-FRS2 = complex of Activated FGFR1, phospho-FRS2(1-508) {O4'-phospho-L-tyrosine at 436, O4'-phospho-L-tyrosine at 196, O4'-phospho-L-tyrosine at 306, O4'-phospho-L-tyrosine at 349, O4'-phospho-L-tyrosine at 392, O4'-phospho-L-tyrosine at 471}
  Activated FGFR1 = any of Activated FGFR1b homodimer, Activated FGFR1c homodimer, Activated FGFR1c bound to FGF23:Klotho
  Activated FGFR1b homodimer = complex of p-8Y-FGFR1b dimer, 2 FGFR1b-binding FGFs, HS
  p-8Y-FGFR1b dimer = complex of 2 p-8Y-FGFR1b (FGFR1)
  p-8Y-FGFR1b (FGFR1): with O4'-phospho-L-tyrosine at 463, O4'-phospho-L-tyrosine at 583, O4'-phospho-L-tyrosine at 585, O4'-phospho-L-tyrosine at 653, O4'-phospho-L-tyrosine at 654, O4'-phospho-L-tyrosine at 730, O4'-phospho-L-tyrosine at 766, O4'-phospho-L-tyrosine at 776
  FGFR1b-binding FGFs = any of FGF1, FGF2(143-288), FGF3, FGF10, FGF22
  HS = heparan sulfate
  Activated FGFR1c homodimer = complex of 2 p-8Y-FGFR1c (FGFR1), HS, 2 FGFR1c-binding FGFs
  p-8Y-FGFR1c (FGFR1): with O4'-phospho-L-tyrosine at 463, O4'-phospho-L-tyrosine at 583, O4'-phospho-L-tyrosine at 585, O4'-phospho-L-tyrosine at 653, O4'-phospho-L-tyrosine at 654, O4'-phospho-L-tyrosine at 730, O4'-phospho-L-tyrosine at 766, O4'-phospho-L-tyrosine at 776
  FGFR1c-binding FGFs = any of FGF1, FGF2(143-288), FGF4, FGF5-1, FGF6, FGF8-1, FGF9, FGF17-1, FGF20, GalNAc-T178-FGF23(25-251)
  GalNAc-T178-FGF23(25-251): with O-(N-acetylamino)galactosyl-L-threonine at 178
  Activated FGFR1c bound to FGF23:Klotho = complex of 2 Klotho bound to FGF23, HS, 2 p-8Y-FGFR1c (FGFR1)
  Klotho bound to FGF23 = complex of FGF23(25-251), Klotho homodimer
  Klotho homodimer = complex of 2 Klotho
  Klotho = any of Membrane-bound Klotho homodimer, Secreted Klotho homodimer
  Membrane-bound Klotho homodimer = complex of 2 KL-1
  Secreted Klotho homodimer = complex of 2 KL-2
  GRB2:GAB1:PIK3R1 = complex of PIK3R1, GRB2:GAB1
  Activated FGFR2:p-FRS2:GRB2:GAB1:PI3K = complex of PIK3CA, Activated FGFR2:p-FRS2:GRB2:GAB1:PIK3R1
  Activated FGFR2:p-FRS2:GRB2:GAB1:PIK3R1 = complex of GRB2:GAB1:PIK3R1, Activated FGFR2:p-FRS2
  Activated FGFR2:p-FRS2 = complex of Activated FGFR2, phospho-FRS2(1-508) {O4'-phospho-L-tyrosine at 436, O4'-phospho-L-tyrosine at 196, O4'-phospho-L-tyrosine at 306, O4'-phospho-L-tyrosine at 349, O4'-phospho-L-tyrosine at 392, O4'-phospho-L-tyrosine at 471}
  Activated FGFR2 = any of Activated FGFR2b homodimer bound to FGF, Activated FGFR2c homodimer bound to FGF
  Activated FGFR2b homodimer bound to FGF = any of Activated FGFR2b long homodimer, Activated FGFR2b short homodimer bound to FGF
  Activated FGFR2b long homodimer = complex of HS, 2 FGFR2b-binding FGFs, 2 p-8Y-FGFR2-3
  FGFR2b-binding FGFs = any of FGF1, FGF3, FGF7, FGF10, FGF22
  p-8Y-FGFR2-3: with O4'-phospho-L-tyrosine at 467, O4'-phospho-L-tyrosine at 587, O4'-phospho-L-tyrosine at 589, O4'-phospho-L-tyrosine at 657, O4'-phospho-L-tyrosine at 658, O4'-phospho-L-tyrosine at 734, O4'-phospho-L-tyrosine at 770, O4'-phospho-L-tyrosine at 780
  Activated FGFR2b short homodimer bound to FGF = complex of 2 phospho-Phosphorylated Fibroblast growth factor receptor 2b short (FGFR2), HS, 2 FGFR2b-binding FGFs
  phospho-Phosphorylated Fibroblast growth factor receptor 2b short (FGFR2): with O4'-phospho-L-tyrosine at 465, O4'-phospho-L-tyrosine at 585, O4'-phospho-L-tyrosine at 587, O4'-phospho-L-tyrosine at 655, O4'-phospho-L-tyrosine at 656, O4'-phospho-L-tyrosine at 732, O4'-phospho-L-tyrosine at 768, O4'-phospho-L-tyrosine at 777
  Activated FGFR2c homodimer bound to FGF = any of Activated FGFR2c long homodimer, Activated FGFR2c short homodimer bound to FGF
  Activated FGFR2c long homodimer = complex of 2 FGFR2c-binding FGFs, HS, 2 p-8Y-FGFR2c long (FGFR2)
  FGFR2c-binding FGFs = any of FGF1, FGF2(143-288), FGF4, FGF5-1, FGF6, FGF8-1, FGF9, FGF16, FGF17-1, FGF18, FGF20, GalNAc-T178-FGF23(25-251)
  p-8Y-FGFR2c long (FGFR2): with O4'-phospho-L-tyrosine at 466, O4'-phospho-L-tyrosine at 586, O4'-phospho-L-tyrosine at 588, O4'-phospho-L-tyrosine at 656, O4'-phospho-L-tyrosine at 657, O4'-phospho-L-tyrosine at 733, O4'-phospho-L-tyrosine at 769, O4'-phospho-L-tyrosine at 779
  Activated FGFR2c short homodimer bound to FGF = complex of 2 FGFR2c-binding FGFs, HS, 2 p-8Y-FGFR2-5
  p-8Y-FGFR2-5: with O4'-phospho-L-tyrosine at 464, O4'-phospho-L-tyrosine at 584, O4'-phospho-L-tyrosine at 586, O4'-phospho-L-tyrosine at 654, O4'-phospho-L-tyrosine at 655, O4'-phospho-L-tyrosine at 731, O4'-phospho-L-tyrosine at 767, O4'-phospho-L-tyrosine at 777
  Activated FGFR3:p-FRS2:GRB2:GAB1:PI3K = complex of PIK3CA, Activated FGFR3:p-FRS2:GRB2:GAB1:PIK3R1
  Activated FGFR3:p-FRS2:GRB2:GAB1:PIK3R1 = complex of GRB2:GAB1:PIK3R1, Activated FGFR3:p-FRS2
  Activated FGFR3:p-FRS2 = complex of phospho-FRS2(1-508) {O4'-phospho-L-tyrosine at 436, O4'-phospho-L-tyrosine at 196, O4'-phospho-L-tyrosine at 306, O4'-phospho-L-tyrosine at 349, O4'-phospho-L-tyrosine at 392, O4'-phospho-L-tyrosine at 471}, Activated FGFR3
  Activated FGFR3 = any of Activated FGFR3b homodimer, Activated FGFR3c homodimer
  Activated FGFR3b homodimer = complex of 2 FGFR3b-binding FGFs, HS, 2 p-6Y-FGFR3b (FGFR3)
  FGFR3b-binding FGFs = any of FGF1, FGF8-1, FGF9, FGF17-1, FGF18, FGF20
  p-6Y-FGFR3b (FGFR3): with O4'-phospho-L-tyrosine at 579, O4'-phospho-L-tyrosine at 649, O4'-phospho-L-tyrosine at 650, O4'-phospho-L-tyrosine at 726, O4'-phospho-L-tyrosine at 762, O4'-phospho-L-tyrosine at 772
  Activated FGFR3c homodimer = complex of 2 p-6Y-FGFR3c (FGFR3), HS, 2 FGFR3c-binding FGFs
  p-6Y-FGFR3c (FGFR3): with O4'-phospho-L-tyrosine at 577, O4'-phospho-L-tyrosine at 647, O4'-phospho-L-tyrosine at 648, O4'-phospho-L-tyrosine at 724, O4'-phospho-L-tyrosine at 760, O4'-phospho-L-tyrosine at 770
  FGFR3c-binding FGFs = any of FGF1, FGF2(143-288), FGF4, FGF5-1, FGF8-1, FGF9, FGF16, FGF17-1, FGF18, FGF20, GalNAc-T178-FGF23(25-251)
  Activated FGFR4:p-FRS2:GRB2:GAB1:PI3K = complex of PIK3CA, Activated FGFR4:p-FRS2:GRB2:GAB1:PIK3R1
  Activated FGFR4:p-FRS2:GRB2:GAB1:PIK3R1 = complex of Activated FGFR4:p-FRS2, GRB2:GAB1:PIK3R1
  Activated FGFR4:p-FRS2 = complex of Activated FGFR4, phospho-FRS2(1-508) {O4'-phospho-L-tyrosine at 436, O4'-phospho-L-tyrosine at 196, O4'-phospho-L-tyrosine at 306, O4'-phospho-L-tyrosine at 349, O4'-phospho-L-tyrosine at 392, O4'-phospho-L-tyrosine at 471}
  Activated FGFR4 = any of Activated FGFR4 homodimer, Activated FGFR4 bound to FGF19:BetaKlotho
  Activated FGFR4 homodimer = complex of 2 FGFR4-binding FGFs, HS, 2 p-5Y-FGFR4
  FGFR4-binding FGFs = any of FGF1, FGF2(143-288), FGF4, FGF6, FGF8-1, FGF9, FGF16, FGF17-1, FGF18, FGF19, FGF20, GalNAc-T178-FGF23(25-251)
  p-5Y-FGFR4: with O4'-phospho-L-tyrosine at 643, O4'-phospho-L-tyrosine at 642, O4'-phospho-L-tyrosine at 719, O4'-phospho-L-tyrosine at 754, O4'-phospho-L-tyrosine at 764
  Activated FGFR4 bound to FGF19:BetaKlotho = complex of 2 KLB, 2 p-5Y-FGFR4, 2 FGF19
  Activated FGFR1:p-FRS2:p-PTPN11:GRB2:GAB1:PI3K = complex of PIK3CA, Activated FGFR:p-FRS2:p-PTPN11:GRB2:GAB1:PIK3R1
  Activated FGFR:p-FRS2:p-PTPN11:GRB2:GAB1:PIK3R1 = complex of Activated FGFR1:p-FRS2:p-PTPN11, GRB2:GAB1:PIK3R1
  Activated FGFR1:p-FRS2:p-PTPN11 = complex of Activated FGFR1:p-FRS2, p-Y542,Y580-PTPN11
  p-Y542,Y580-PTPN11: with O4'-phospho-L-tyrosine at 542, O4'-phospho-L-tyrosine at 580
  Activated FGFR2:p-FRS2:p-PTPN11:GRB2:GAB1:PI3K = complex of PIK3CA, Activated FGFR2:p-FRS2:p-PTPN11:GRB2:GAB1:PIK3R1
  Activated FGFR2:p-FRS2:p-PTPN11:GRB2:GAB1:PIK3R1 = complex of GRB2:GAB1:PIK3R1, Activated FGFR2:p-FRS2:p-PTPN11
  Activated FGFR2:p-FRS2:p-PTPN11 = complex of p-Y542,Y580-PTPN11, Activated FGFR2:p-FRS2
  Activated FGFR3:p-FRS2:p-PTPN11:GRB2:GAB1:PI3K = complex of PIK3CA, Activated FGFR3:p-FRS2:p-PTPN11:GRB2:GAB1:PIK3R1
  Activated FGFR3:p-FRS2:p-PTPN11:GRB2:GAB1:PIK3R1 = complex of Activated FGFR3:p-FRS2:p-PTPN11, GRB2:GAB1:PIK3R1
  Activated FGFR3:p-FRS2:p-PTPN11 = complex of p-Y542,Y580-PTPN11, Activated FGFR3:p-FRS2
  HGF:p-4Y-MET:p-5Y-GAB1, HGF:p-4Y-MET:GRB2-1:p-5Y-GAB1:PI3K = complex of HGF:p-4Y-MET:p-5Y-GAB1, HGF:p-4Y-MET:GRB2-1:p-5Y-GAB1, PIK3CA:PIK3R1
  HGF:p-4Y-MET:p-5Y-GAB1, HGF:p-4Y-MET:GRB2-1:p-5Y-GAB1 = any of HGF:p-4Y-MET dimer:GRB2-1:p-5Y-GAB1, HGF:p-4Y-MET dimer:p-5Y-GAB1
  HGF:p-4Y-MET dimer:GRB2-1:p-5Y-GAB1 = complex of HGF:p-Y1234,Y1235,Y1349,Y1356-MET dimer, GRB2-1, phospho-GAB1 {O4'-phospho-L-tyrosine at 627, O4'-phospho-L-tyrosine at 659, O4'-phospho-L-tyrosine at 447, O4'-phospho-L-tyrosine at 472, O4'-phospho-L-tyrosine at 589}
  HGF:p-Y1234,Y1235,Y1349,Y1356-MET dimer = complex of 2 HGF dimer:p-Y1234,Y1235,Y1349,Y1356-MET
  HGF dimer:p-Y1234,Y1235,Y1349,Y1356-MET = complex of p-Y1234,Y1235,Y1349,Y1356-MET, HGF dimer
  p-Y1234,Y1235,Y1349,Y1356-MET: with O4'-phospho-L-tyrosine at 1234, O4'-phospho-L-tyrosine at 1235, O4'-phospho-L-tyrosine at 1349, O4'-phospho-L-tyrosine at 1356
  HGF dimer = complex of HGF(32-494), HGF(495-728)
  HGF:p-4Y-MET dimer:p-5Y-GAB1 = complex of HGF:p-Y1234,Y1235,Y1349,Y1356-MET dimer, phospho-GAB1 {O4'-phospho-L-tyrosine at 627, O4'-phospho-L-tyrosine at 659, O4'-phospho-L-tyrosine at 447, O4'-phospho-L-tyrosine at 472, O4'-phospho-L-tyrosine at 589}
  ESRs:STRN:ESTG:MyrG-pY419 SRC:PI3K alpha = complex of ESRs:STRN:ESTG:MyrG-pY419-SRC, PI3K alpha
  ESRs:STRN:ESTG:MyrG-pY419-SRC = complex of ESRs:STRN:ESTG, phospho-MyrG-p-Y419-SRC
  ESRs:STRN:ESTG = complex of 2 ESTG, 2 ESRs, 2 STRN
  ESTG = estrogen
  ESRs = any of ESR1, ESR2
  phospho-MyrG-p-Y419-SRC: with N-myristoylglycine at 2, O4'-phospho-L-tyrosine at 419
  RAC1:GTP,RAC2:GTP,RHOG:GTP:PI3K alpha = complex of PI3K alpha, RAC1:GTP,RAC2:GTP,RHOG:GTP
  RAC1:GTP,RAC2:GTP,RHOG:GTP = any of RAC2:GTP, RHOG:GTP
  RAC2:GTP = complex of GTP, RAC2
  RHOG:GTP = complex of RHOG, GTP
  Active FLT3:GRB2:p-Y GAB2:PI3K = complex of PIK3CA, Active FLT3:GRB2:p-Y-GAB2:PIK3R1
  Active FLT3:GRB2:p-Y-GAB2:PIK3R1 = complex of PIK3R1, Active FLT3:GRB2:p-Y-GAB2
  Active FLT3:GRB2:p-Y-GAB2 = complex of Active FLT3: GRB2, p-Y-GAB2
  Active FLT3: GRB2 = complex of GRB2-1, Active FLT3
  Active FLT3 = complex of FLT3LG dimer, 2 phospho-Autophosphorylated FLT3
  FLT3LG dimer = complex of 2 FLT3LG
  phospho-Autophosphorylated FLT3: with O4'-phospho-L-tyrosine at 589, O4'-phospho-L-tyrosine at 591, O4'-phospho-L-tyrosine at 599, O4'-phospho-L-tyrosine at 768, O4'-phospho-L-tyrosine at 955, O4'-phospho-L-tyrosine at 969
  p-Y-GAB2: with O4'-phospho-L-tyrosine
  BDNF,NTF4:p-5Y-NTRK2:GRB2:GAB1:PIK3CA:PIK3R1 = complex of BDNF,NTF4:p-5Y-NTRK2, PIK3CA:PIK3R1, GRB2:GAB1
  BDNF,NTF4:p-5Y-NTRK2 = any of BDNF:p-5Y-NTRK2 homodimer, NTF4:p-5Y-NTRK2 homodimer
  BDNF:p-5Y-NTRK2 homodimer = complex of BDNF:p-5Y-NTRK2, p-5Y-NTRK2
  BDNF:p-5Y-NTRK2 = complex of BDNF homodimer, p-5Y-NTRK2
  BDNF homodimer = complex of 2 BDNF
  p-5Y-NTRK2: with O4'-phospho-L-tyrosine at 516, O4'-phospho-L-tyrosine at 702, O4'-phospho-L-tyrosine at 706, O4'-phospho-L-tyrosine at 707, O4'-phospho-L-tyrosine at 817
  NTF4:p-5Y-NTRK2 homodimer = complex of NTF4:p-5Y-NTRK2, p-5Y-NTRK2
  NTF4:p-5Y-NTRK2 = complex of NTF4 homodimer, p-5Y-NTRK2
  NTF4 homodimer = complex of 2 NTF4
  NTF3:p-5Y-NTRK3 homodimer:PI3K = complex of NTF3:p-5Y-NTRK3 homodimer, PIK3CA:PIK3R1
  NTF3:p-5Y-NTRK3 homodimer = complex of NTF3 homodimer, 2 p-5Y-NTRK3
  NTF3 homodimer = complex of 2 NTF3
  p-5Y-NTRK3: with O4'-phospho-L-tyrosine at 516, O4'-phospho-L-tyrosine at 705, O4'-phospho-L-tyrosine at 709, O4'-phospho-L-tyrosine at 710, O4'-phospho-L-tyrosine at 834
  IL33:IL1RL1:IL1RAP-1:MYD88 dimer:IRAK1,IRAK4,TRAF6 = complex of IRAK1, TRAF6, IRAK4, IL33:IL1RL1:IL1RAP-1:MYD88 dimer
  IL33:IL1RL1:IL1RAP-1:MYD88 dimer = complex of IL33:IL1RL1:IL1RAP-1, MYD88 dimer
  IL33:IL1RL1:IL1RAP-1 = complex of IL1RL1:IL33, IL1RAP-1
  IL1RL1:IL33 = complex of IL33, IL1RL1 (IL33R)
  MYD88 dimer = complex of 2 MYD88
PMID: 19805105, 7543144, 8621607, 1374684, 2466336, 12660731, 15526160, 11520784, 9687533, 11353842, 15863030, 10648629, 16612002, 21827948, 12670391, 19411071, 9739761, 15059917, 10722704, 1381348, 16483568
Follows, from another pathway: PI3K binds to EGF:EGFR:GRB2:GAB1; Activated FGFR1:p-FRS2:GRB2:GAB1:PI3KR1 binds PIK3CA; Activated FGFR1:p-FRS2:p-PPTN11:GRB2:GAB1:PIK3R1 binds PIK3CA; Activated FGFR2:p-FRS2:GRB2:GAB1:PI3KR1 binds PIK3CA; Activated FGFR2:p-FRS2:p-PPTN11:GRB2:GAB1:PIK3R1 binds PIK3CA; Activated FGFR3:p-FRS2:GRB2:GAB1:PI3KR1 binds PIK3CA; Activated FGFR3:p-FRS2:p-PPTN11:GRB2:GAB1:PIK3R1 binds PIK3CA; Activated FGFR4:p-FRS2:GRB2:GAB1:PI3KR1 binds PIK3CA; Activated FGFR4:p-FRS2:p-PPTN11:GRB2:GAB1:PIK3R1binds PIK3CA; Active IRS recruits PI3K to the plasma membrane and activates it; PI3-kinase binds to the active receptor; Direct recruitment of PI3K to p-KIT; Binding of PI3K to ERBB2:p-ERBB3 heterodimer; Binding of PI3K to p-ERBB2:p-ERBB4 CYT-1 heterodimers; Binding of PI3K to GRB2:GAB1 in complex with phosphorylated heterodimer of ERBB2 and EGFR; Binding of p85 subunit of PI3K (PIK3R1) to p-ERBB4cyt1 homodimers; RAC1,RAC2,RHOG activate PI3K; Recruitment of PI3K to plasma membrane; PI3K binds ICOS
Leads on, in another pathway, to: PTEN dephosphorylates PIP3; PIP3 recruits PDPK1 to the membrane

Step 6: Inhibition of PP2A activity by phosphorylation of the catalytic subunit at tyrosine Y307
Inputs: PP2A + ATP
Outputs: ADP + p-Y307-PP2A
Takes place in: cytosol
Catalysed by: Activated SRC,LCK,EGFR,INSR [plasma membrane], protein tyrosine kinase activity (EC 2.7.10.2)
Positive regulators: PI5P [plasma membrane]
Where:
  PP2A = complex of PP2A regulatory subunit B56, PP2A-subunit A, PP2A-catalytic subunit C
  PP2A regulatory subunit B56 = any of PPP2R5A, PPP2R5B, PPP2R5D, PPP2R5C, PPP2R5E
  p-Y307-PP2A = complex of PP2A regulatory subunit B56, PP2A-subunit A, p-Y307-PP2A-catalytic subunit C
  p-Y307-PP2A-catalytic subunit C = any of p-Y307-PPP2CA, p-Y307-PPP2CB
  p-Y307-PPP2CA: with O4'-phospho-L-tyrosine at 307
  p-Y307-PPP2CB: with O4'-phospho-L-tyrosine at 307
  Activated SRC,LCK,EGFR,INSR = any of p-Y419-SRC-1, Insulin:p-6Y-Insulin receptor, phospho-LCK {O4'-phospho-L-tyrosine at 394}
  p-Y419-SRC-1: with O4'-phospho-L-tyrosine at 419
  Insulin:p-6Y-Insulin receptor = complex of p-6Y-insulin receptor, Insulin
  p-6Y-insulin receptor = complex of 2 p-6Y-INSR(763-1382), 2 INSR(28-758)
  p-6Y-INSR(763-1382): with O4'-phospho-L-tyrosine at 999, O4'-phospho-L-tyrosine at 1185, O4'-phospho-L-tyrosine at 1189, O4'-phospho-L-tyrosine at 1190, O4'-phospho-L-tyrosine at 1355, O4'-phospho-L-tyrosine at 1361
  Insulin = complex of 4xHC-INS(90-110), 2xHC-INS(25-54)
  4xHC-INS(90-110): with L-cystine (cross-link) at 95, L-cystine (cross-link) at 109, L-cystine (cross-link) at 96
  2xHC-INS(25-54): with L-cystine (cross-link) at 31, L-cystine (cross-link) at 43
PMID: 1325671, 19576174

Members (110): A0A3Q1MLL9, AREG, BDNF, BTC, CD19, CD28, CD80, EGFR, EPGN, ERBB2, ERBB3, ERBB4, EREG, ESR1, ESR2, FGF1, FGF10, FGF16, FGF17, FGF18, FGF19, FGF2, FGF20, FGF22, FGF23, FGF3, FGF4, FGF5, FGF6, FGF7, FGF8, FGF9, FGFR1, FGFR2, FGFR3, FGFR4, FLT3, FLT3LG, FRS2, FYN, GAB1, GAB2, GRB2, HBEGF, HGF, ICOS, IER3, IL1RAP, IL33, IL33R, INS, INSR, IRAK1, IRAK4, IRS1, IRS2, KIT, KITLG, KL, KLB, LCK, MAPK1, MAPK3, MET, MYD88, NRG1, NRG2, NRG3, NTF3, NTF4, NTRK2, NTRK3, PDGFA, PDGFB, PDGFRA, PDGFRB, PIK3AP1, PIK3CA, PIK3CB, PIK3CD, PIK3CG, PIK3R1, PIK3R2, PIK3R3, PIK3R5, PIK3R6, PIP4K2A, PIP4K2B, PIP4K2C, PIP5K1A, PIP5K1B, PIP5K1C, PPP2CA, PPP2CB, PPP2R1A, PPP2R1B, PPP2R5A, PPP2R5B, PPP2R5C, PPP2R5D, PPP2R5E, PTPN11, RAC2, RHOG, SRC, STRN, TGFA, TRAF6, TRAT1, VAV1

Name of the pathway: PI5P, PP2A and IER3 Regulate PI3K/AKT Signaling
Reactome R-BTA-6811558; GO: regulation of phosphatidylinositol 3-kinase/protein kinase B signal transduction (GO:0051896)

Part of: Negative regulation of the PI3K/AKT network

PMID: 19896968, 19805105, 12422219, 19576174, 17245604, 18753295, 17200115, 16456541, 21827948, 15464023, 25495341, 9211928, 9367159, 23758345, 16979564